Pathway: Glycerophospholipid metabolism - Eurypyga helias (sunbittern)
KEGG pathway ehs00564
Organism: Eurypyga helias (sunbittern) (Eukaryotes > Animals > Birds > other Neoaves)
Projected from a reference pathway through KEGG orthologs, so not all of it need apply to this organism.
Class: Metabolism > Lipid metabolism

Reactions:
* CDP-choline => Phosphatidylcholine. CDP-choline + 1,2-Diacyl-sn-glycerol <=> CMP + Phosphatidylcholine (R01321, EC 2.7.8.2). Catalysed by diacylglycerol cholinephosphotransferase: CHPT1 (104513222).
* Phosphatidate => 1,2-Diacyl-sn-glycerol. Phosphatidate + H2O <=> 1,2-Diacyl-sn-glycerol + Orthophosphate (R02239, EC 3.1.3.4). Catalysed by phospholipid phosphatase: 104509046, PLPP3 (104511658), 104511766; phosphatidate phosphatase LPIN: LPIN3 (104506402), LPIN1 (104506501), LPIN2 (104513005); diacylglycerol diphosphate phosphatase / phosphatidate phosphatase: PLPP5 (104506479), PLPP4 (104507796).
* 1,2-Diacyl-sn-glycerol => Phosphatidate. ATP + 1,2-Diacyl-sn-glycerol <=> ADP + Phosphatidate (R02240, EC 2.7.1.107). Catalysed by diacylglycerol kinase (ATP): DGKD (104510417), DGKZ (104511197), DGKI (104513264), DGKE (104513979), 104514257.
* sn-Glycerol 3-phosphate <=> Glycerone phosphate. sn-Glycerol 3-phosphate + NAD+ <=> Glycerone phosphate + NADH + H+ (R00842, EC 1.1.1.8). Catalysed by glycerol-3-phosphate dehydrogenase (NAD+): 104502904, 104504708, GPD1L (104507257).
* Glycerone phosphate => Acylglycerone phosphate. Acyl-CoA + Glycerone phosphate <=> CoA + Acylglycerone phosphate (R01013, EC 2.3.1.42). Catalysed by glyceronephosphate O-acyltransferase: GNPAT (104509475).
* 1-Acyl-sn-glycerol 3-phosphate => Phosphatidate. Phosphatidate + CoA <=> 1-Acyl-sn-glycerol 3-phosphate + Acyl-CoA (R02241, EC 2.3.1.51). Catalysed by lysophosphatidate acyltransferase: AGPAT2 (104506077), 104506245; lysocardiolipin and lysophospholipid acyltransferase: 104508837; lysophosphatidic acid acyltransferase / lysophosphatidylinositol acyltransferase: 104513635, AGPAT3 (104516967).
* sn-Glycerol 3-phosphate <=> Glycerone phosphate. sn-Glycerol 3-phosphate + FAD <=> Glycerone phosphate + FADH2 (R00848, EC 1.1.5.3). Catalysed by glycerol-3-phosphate dehydrogenase: GPD2 (104502666).
* sn-Glycerol 3-phosphate => 1-Acyl-sn-glycerol 3-phosphate. sn-Glycerol 3-phosphate + Acyl-CoA <=> 1-Acyl-sn-glycerol 3-phosphate + CoA (R00851, EC 2.3.1.15). Catalysed by glycerol-3-phosphate O-acyltransferase 1/2: GPAM (104514990); glycerol-3-phosphate O-acyltransferase 3/4: GPAT4 (104504147), 104507426, 104514254.
* Phosphatidylethanolamine => Ethanolamine phosphate + 1,2-Diacyl-sn-glycerol. Phosphatidylethanolamine + H2O <=> 1,2-Diacyl-sn-glycerol + Ethanolamine phosphate (R02052, EC 3.1.4.62). Catalysed by ceramide phosphoethanolamine synthase / phosphatidylethanolamine phospholipase C: SAMD8 (104512269).
* Monolysocardiolipin => Cardiolipin. Acyl-CoA + Monolysocardiolipin <=> CoA + Cardiolipin (R09037, EC 2.3.1.-). Catalysed by lysocardiolipin and lysophospholipid acyltransferase: 104508837.
* 1-Acylglycerophosphoinositol => 1-Phosphatidyl-D-myo-inositol. Acyl-CoA + 1-Acylglycerophosphoinositol <=> CoA + 1-Phosphatidyl-D-myo-inositol (R09034, EC 2.3.1.-). Catalysed by lysocardiolipin and lysophospholipid acyltransferase: 104508837; lysophosphatidic acid acyltransferase / lysophosphatidylinositol acyltransferase: 104513635, AGPAT3.
* 1-Acyl-sn-glycero-3-phosphoglycerol => Phosphatidylglycerol. Acyl-CoA + 1-Acyl-sn-glycero-3-phosphoglycerol <=> CoA + Phosphatidylglycerol (R09036, EC 2.3.1.-). Catalysed by lysocardiolipin and lysophospholipid acyltransferase: 104508837.

Modules complete in this genome:
* Phosphatidylcholine (PC) biosynthesis, choline => PC (M00090)
* Phosphatidylcholine (PC) biosynthesis, PE => PC (M00091)
